MapMan bin: DNA damage response > nucleotide excision repair (NER) > DNA repair endonuclease (XPG)
Species: Digitaria exilis
Database: MapMan bin assignment (PLAZA 5.0)
Identifier: 14.6.5
Parent bin: DNA damage response > nucleotide excision repair (NER)

Genes assigned to this bin (1):
- Dexi9A01G0043740
